Pathway: Glycosphingolipid biosynthesis - ganglio series - Gigantopelta aegis (peltospirid snail)
KEGG pathway gae00604
Organism: Gigantopelta aegis (peltospirid snail) (Eukaryotes > Animals > other Protostomes > Mollusks)
The steps and any description are KEGG's general ones. This genome's genes are matched to them by orthology.
Class: Metabolism > Glycan biosynthesis and metabolism

Reactions
- GM1 => GM2. GM1 + H2O <=> GM2 + D-Galactose (R06010, EC 3.2.1.23). Catalysed by beta-galactosidase: 121381042, 121382049, 121391614.
- GM2 => GM3. GM2 + H2O <=> GM3 + N-Acetyl-D-galactosamine (R06004, EC 3.2.1.52). Catalysed by hexosaminidase: 121367988, 121368628, 121373137, 121373138, 121382605, 121383489, 121383666, 121385514, 121388147, 121388284.

Other genes on the map
- 121390724: MFS transporter, PAT family, solute carrier family 33 (acetyl-CoA transportor), member 1 [K03372; EC 2.3.1.-]
